Guanine degradation in Neorhizobium lilium

Class: Purine metabolism. Proteins placed by automatic annotation (unreviewed entries).

Sub-pathway: xanthine from guanine
Step 1 of 1: guanine deaminase (EC 3.5.4.3). Genes: guaD (EPK99_09010, A0A3S3VP49)
  guanine + H2O + H(+) = xanthine + NH4(+) [RHEA:14665]
